Organism: Tardiphaga robiniae 581, genome GCF_014189415.1 (Alphaproteobacteria); 5 of 37 orthologous groups of one pathway present.

- MltE, Lytic murein transglycosylase or regulatory protein (may contain LysM/invasin domain), includes type III secretion system proteins IagB/IpgF/YsaH (COG0741): HB776_RS01995 (WP_184514642.1, 168 aa), HB776_RS11130 (WP_184517698.1, 739 aa), HB776_RS11460 (WP_184517785.1, 323 aa), HB776_RS22850 (WP_184512381.1, 161 aa)
- SctL, Flagellar biosynthesis/Type III secretion system stator protein FliH/YscL/OrgB/HrpE, SctL family (COG1317): HB776_RS29130 (WP_175366387.1, 206 aa)
- SctN, Flagellar biosynthesis/Type III secretion system ATPase FliI/YscN/InvC/EscN, SctN family (COG1157): HB776_RS01120 (WP_184514427.1, 441 aa), HB776_RS22975 (WP_175369218.1, 443 aa)
- SctQ, Flagellar biosynthesis/Type III secretion system protein FliN/YscQ/SpaO/HrcQ, SctQ family (COG1886): HB776_RS05455 (WP_068730739.1, 80 aa), HB776_RS22945 (WP_175369216.1, 132 aa), HB776_RS29125 (WP_089262063.1, 114 aa)
- YlqH, Type III secretion system substrate exporter, FlhB-like (COG2257): HB776_RS11645 (WP_093761235.1, 88 aa)
Not found in this genome: FlgN (COG3418), LcrH (COG6021), LcrQ (COG6030), SctA (COG6009), SctB (COG6010), SctD (COG6011), SctE (COG5613), SctF (COG6012), SctG (COG3126), SctI (COG6013), SctJ (COG4669), SctK (COG6014), SctO (COG6015), SctP (COG6016), SctR (COG4790), SctS (COG4794), SctT (COG4791), SctU (COG4792), SctV (COG4789), SctW (COG6017), SycN (COG6023), TyeA (COG6024), YopE (COG6025), YopH (COG5599), YopM (COG4886), YopP (COG6026), YopR (COG6028), YopT (COG6029), YscB (COG6020), YscE (COG6019), YscG (COG6018), YscX (COG6022)

Pathway or system: Type III secretion system.
